Organism: Corchorus capsularis

Inferred computationally, by protein orthology, from the curated rice pathway; names of forms and residue numbers follow that pathway's proteins.

Steps:

Step 1: ribose-phosphate diphosphokinase
Inputs: ATP + R5P
Outputs: AMP + PRPP
Location: cytosol
Catalysed by: ribose phosphate diphosphokinase, ribose phosphate diphosphokinase activity (EC 2.7.6.1)
Where:
  R5P = D-ribofuranose 5-phosphate(2-)
  PRPP = 5-O-phosphonato-alpha-D-ribofuranosyl diphosphate(5-)
  ribose phosphate diphosphokinase = any of CCACVL1_14494, CCACVL1_30864

Members (2): CCACVL1_14494, CCACVL1_30864

Pathway: PRPP biosynthesis I
Plant Reactome R-CCP-1119278

Parent pathway: Nucleotide metabolism